One subsystem of Path2Models BMID000000141750, a genome-scale metabolic model of gamma proteobacterium HdN1: 3 reactions and 11 genes.
The model assigns no subsystems; reactions are grouped by the KEGG pathway of their KEGG reaction, so a group may be only a fragment of its pathway. Arrows are two-way because the pipeline did not curate directions.

1. Toluene,NADPH:oxogen oxidoreductase (3-hydroxylating), EC 1.14.13.-
   H2O + 3-phenylphenol + NADP(+) ⇌ H(+) + dioxygen + NADPH + toluene  (intracellular)
   Genes: HDN1F_32800
   KEGG R03562

2. toluene,NADH:oxygen oxidoreductase (1,2-hydroxylating), EC 1.14.12.11
   H(+) + NADH(2-) + dioxygen + toluene ⇌ toluene-cis-1,2-dihydrodiol + NAD(+)  (intracellular)
   Genes: HDN1F_12450 or HDN1F_17570 or HDN1F_19700
   KEGG R03559

3. R05599, EC 4.2.1.-
   H2O + (E)-2-benzylidenesuccinyl-CoA(5-) ⇌ 2-carboxymethyl-3-hydroxyphenylpropionyl-CoA  (intracellular)
   Genes: MetaCyc_GIWA_848_MONOMER or MetaCyc_GIWA_1099_MONOMER or MetaCyc_GIWA_1133_MONOMER or MetaCyc_GIWA_1214_MONOMER or MetaCyc_GIWA_2023_MONOMER or MetaCyc_GIWA_2303_MONOMER or MetaCyc_GIWA_2791_MONOMER
   KEGG R05599

Genes: HDN1F_12450, HDN1F_17570, HDN1F_19700, HDN1F_32800, MetaCyc_GIWA_848_MONOMER, MetaCyc_GIWA_1099_MONOMER, MetaCyc_GIWA_1133_MONOMER, MetaCyc_GIWA_1214_MONOMER, MetaCyc_GIWA_2023_MONOMER, MetaCyc_GIWA_2303_MONOMER, MetaCyc_GIWA_2791_MONOMER

Subsystem: Toluene degradation